Organism: Terriglobus roseus DSM 18391. Proteins placed by automatic annotation (unreviewed entries).

Member: 6-carboxytetrahydropterin synthase (EC 4.1.2.50). Genes: Terro_0526 (I3ZC99), Terro_2271 (I3ZH17), Terro_2272 (I3ZH18)
  7,8-dihydroneopterin 3'-triphosphate + H2O = 6-carboxy-5,6,7,8-tetrahydropterin + triphosphate + acetaldehyde + 2 H(+) [RHEA:27966]
Member: 7-carboxy-7-deazaguanine synthase (EC 4.3.99.3). Genes: queE (Terro_0527, I3ZCA0)
  6-carboxy-5,6,7,8-tetrahydropterin + H(+) = 7-carboxy-7-carbaguanine + NH4(+) [RHEA:27974]
Member: 7-cyano-7-deazaguanine synthase (EC 6.3.4.20). Genes: queC (Terro_3961, I3ZLQ1)
  7-carboxy-7-carbaguanine + NH4(+) + 2 ATP = 7-cyano-7-carbaguanine + 2 AMP + 2 diphosphate + 2 H(+) [RHEA:27982]

Pathway: 7-cyano-7-deazaguanine biosynthesis (purine metabolism) in Terriglobus roseus DSM 18391.
